Organism: Solanum lycopersicum
Source: MapMan bin assignment (PLAZA 5.0)

Genes assigned to this bin (4):
- Solyc10g054130.3
- Solyc10g079040.3
- SQS1 (squalene synthase)
- SQS4 (squalene synthase-like)

MapMan bin: Secondary metabolism > terpenoids > cycloartenol biosynthesis > squalene synthase
Identifier: 9.1.5.1
Parent bin: Secondary metabolism > terpenoids > cycloartenol biosynthesis
